Organism: Megasphaera vaginalis (ex Srinivasan et al. 2021). Proteins placed by automatic annotation (unreviewed entries).

Sub-pathway: GMP from XMP (L-Gln route)
Step 1 of 1: GMP synthase (glutamine-hydrolyzing) (EC 6.3.5.2). Genes: guaA (HMPREF1250_0393, U7UUJ7)
  XMP + L-glutamine + ATP + H2O = GMP + L-glutamate + AMP + diphosphate + 2 H(+) [RHEA:11680]

Pathway: GMP biosynthesis (purine metabolism) in Megasphaera vaginalis (ex Srinivasan et al. 2021).
